Organism: Lentzea jiangxiensis. Proteins placed by automatic annotation (unreviewed entries).

Sub-pathway: (S)-dihydroorotate from bicarbonate
Step 1 of 3: carbamoyl-phosphate synthase (glutamine-hydrolyzing) (EC 6.3.5.5); glutaminase (EC 3.5.1.2). Genes: carA (SAMN05421507_105249, A0A1H0PYU6)
  hydrogencarbonate + L-glutamine + 2 ATP + H2O = carbamoyl phosphate + L-glutamate + 2 ADP + phosphate + 2 H(+) [RHEA:18633]
  L-glutamine + H2O = L-glutamate + NH4(+) [RHEA:15889]
Step 1 of 3: carbamoyl-phosphate synthase (glutamine-hydrolyzing) (EC 6.3.5.5); carbamoyl-phosphate synthase (ammonia) (EC 6.3.4.16). Genes: carB (SAMN05421507_105250, A0A1H0PYP4)
  hydrogencarbonate + L-glutamine + 2 ATP + H2O = carbamoyl phosphate + L-glutamate + 2 ADP + phosphate + 2 H(+) [RHEA:18633]
  hydrogencarbonate + NH4(+) + 2 ATP = carbamoyl phosphate + 2 ADP + phosphate + 2 H(+) [RHEA:18029]
Step 2 of 3: aspartate carbamoyltransferase (EC 2.1.3.2). Genes: pyrB (SAMN05421507_105246, A0A1H0PYF3)
  carbamoyl phosphate + L-aspartate = N-carbamoyl-L-aspartate + phosphate + H(+) [RHEA:20013]
Step 3 of 3: dihydroorotase (EC 3.5.2.3). Genes: pyrC (SAMN05421507_105247, A0A1H0PYE1)
  (S)-dihydroorotate + H2O = N-carbamoyl-L-aspartate + H(+) [RHEA:24296]

Sub-pathway: orotate from (S)-dihydroorotate (quinone route)
Step 1 of 1: dihydroorotate dehydrogenase (quinone) (EC 1.3.5.2). Genes: pyrD (SAMN05421507_1011229, A0A1H0GIS4)
  (S)-dihydroorotate + a quinone = orotate + a quinol [RHEA:30187]

Sub-pathway: UMP from orotate
Step 1 of 2: orotate phosphoribosyltransferase (EC 2.4.2.10). Genes: pyrE (SAMN05421507_116178, A0A1H0W1T0)
  orotidine 5'-phosphate + diphosphate = orotate + 5-phospho-alpha-D-ribose 1-diphosphate [RHEA:10380]
Step 2 of 2: orotidine-5'-phosphate decarboxylase (EC 4.1.1.23). Genes: pyrF (SAMN05421507_105251, A0A1H0PZ62)
  orotidine 5'-phosphate + H(+) = UMP + CO2 [RHEA:11596]

Pathway: UMP biosynthesis via de novo pathway (pyrimidine metabolism) in Lentzea jiangxiensis.
